Pathway: Homologous recombination - Mycoplasma iguanae
KEGG pathway migu03440
Organism: Mycoplasma iguanae (Prokaryotes > Bacteria > Mycoplasmatota > Mycoplasma)
Derived from the reference map by orthology, which does not show that the pathway is active here.
Only part of this genome's gene assignments is listed here.
Class: Genetic Information Processing > Replication and repair

Homologous recombination (HR) is essential for the accurate repair of DNA double-strand breaks (DSBs), potentially lethal lesions. HR takes place in the late S-G2 phase of the cell cycle and involves the generation of a single-stranded region of DNA, followed by strand invasion, formation of a Holliday junction, DNA synthesis using the intact strand as a template, branch migration and resolution. It is investigated that RecA/Rad51 family proteins play a central role. The breast cancer susceptibility protein Brca2 and the RecQ helicase BLM (Bloom syndrome mutated) are tumor suppressors that maintain genome integrity, at least in part, through HR.

Genes
  ruvB (NV226_01950): holliday junction DNA helicase RuvB [K03551; EC 5.6.2.4]
  recA (NV226_01865): recombination protein RecA [K03553]
